Organism: Zosterops hypoxanthus. Proteins placed by automatic annotation (unreviewed entries).

Member: thymidylate synthase (EC 2.1.1.45). Genes: Tyms (ZOSHYP_R00653, A0A7L2L467)
  dUMP + (6R)-5,10-methylene-5,6,7,8-tetrahydrofolate = 7,8-dihydrofolate + dTMP [RHEA:12104]

Pathway: dTTP biosynthesis (pyrimidine metabolism) in Zosterops hypoxanthus.
